D-ribose degradation in Caldibacillus debilis GB1

Class: Carbohydrate metabolism. Proteins placed by automatic annotation (unreviewed entries).

Sub-pathway: D-ribose 5-phosphate from beta-D-ribopyranose
Step 2 of 2: ribokinase (EC 2.7.1.15). Genes: rbsK (Cdeb_01097, A0A420VFR3)
  D-ribose + ATP = D-ribose 5-phosphate + ADP + H(+) [RHEA:13697]
